A KEGG organism pathway
Organism: Pirellula staleyi (Prokaryotes > Bacteria > Planctomycetota > Pirellula)
The steps and any description are KEGG's general ones. This genome's genes are matched to them by orthology.

Genes
* Psta_2157: single-stranded-DNA-specific exonuclease RecJ [K07462; EC 3.1.-.-]
* Psta_2668: single-strand binding protein [K03111]
* Psta_1748: DNA repair protein RecO [K03584]
* Psta_2524: recombination protein RecR [K06187]
* Psta_3796: recA protein [K03553]
* Psta_3785: DNA polymerase I [K02335; EC 2.7.7.7]
* Psta_3587: DNA recombination protein RuvA domain I [K03550]
* Psta_4495: Holliday junction DNA helicase RuvB [K03551; EC 5.6.2.4]
* Psta_3588: crossover junction endodeoxyribonuclease RuvC [K01159; EC 3.1.21.10]
* Psta_3740: ATP-dependent DNA helicase RecG [K03655; EC 5.6.2.4]
* Psta_2313: DNA polymerase III, alpha subunit [K02337; EC 2.7.7.7]
* Psta_1042: DNA polymerase III, beta subunit [K02338; EC 2.7.7.7]
* Psta_2525: DNA polymerase III, subunits gamma and tau [K02343; EC 2.7.7.7]
* Psta_3122: DNA polymerase III, delta subunit [K02340; EC 2.7.7.7]
* Psta_2096: DNA polymerase III gamma/tau subunits-like protein [K02341; EC 2.7.7.7]
* Psta_4653: primosomal protein N' [K04066; EC 5.6.2.4]

Name of this pathway: Homologous recombination - Pirellula staleyi
KEGG pathway psl03440
Class: Genetic Information Processing > Replication and repair
